Pathway: Homologous recombination - Aeromonas mytilicola subsp. aquatica
KEGG pathway amyq03440
Organism: Aeromonas mytilicola subsp. aquatica (Prokaryotes > Bacteria > other Gammaproteobacteria > Aeromonas)
Genes are placed on KEGG's reference pathway by orthology. The organism may not use every step.
Only part of this genome's gene assignments is listed here.
Class: Genetic Information Processing > Replication and repair

## Genes
- pnp (ACFWHB_16235): polyribonucleotide nucleotidyltransferase [K00962; EC 2.7.7.8]
- ruvC (ACFWHB_05935): crossover junction endodeoxyribonuclease RuvC [K01159; EC 3.1.21.10]
- dnaB (ACFWHB_04570): replicative DNA helicase [K02314; EC 5.6.2.3]
- dnaG (ACFWHB_03605): DNA primase [K02316; EC 2.7.7.101]
- polA (ACFWHB_00555): DNA polymerase I [K02335; EC 2.7.7.7]
- dnaE (ACFWHB_05415): DNA polymerase III subunit alpha [K02337; EC 2.7.7.7]
- dnaN (ACFWHB_00010): DNA polymerase III subunit beta [K02338; EC 2.7.7.7]
- holB (ACFWHB_10870): DNA polymerase III subunit delta' [K02341; EC 2.7.7.7]
- dnaX (ACFWHB_11075): DNA polymerase III subunit gamma/tau [K02343; EC 2.7.7.7]
- recA (ACFWHB_18815): recombination protein RecA [K03553]
- recD (ACFWHB_19680): exodeoxyribonuclease V alpha subunit [K03581; EC 3.1.11.5]
- recB (ACFWHB_19685): exodeoxyribonuclease V beta subunit [K03582; EC 3.1.11.5]
- recC (ACFWHB_19690): exodeoxyribonuclease V gamma subunit [K03583; EC 3.1.11.5]
- recO (ACFWHB_03495): DNA repair protein RecO (recombination protein O) [K03584]
- recN (ACFWHB_06630): DNA repair protein RecN (Recombination protein N) [K03631]
- recG (ACFWHB_01045): ATP-dependent DNA helicase RecG [K03655; EC 5.6.2.4]
- priA (ACFWHB_20605): primosomal protein N' (replication factor Y) (superfamily II helicase) [K04066; EC 5.6.2.4]
- recJ (ACFWHB_16160): single-stranded-DNA-specific exonuclease [K07462; EC 3.1.-.-]
